Organism: Brugia pahangi. Proteins placed by automatic annotation (unreviewed entries).

Other members. Genes: BPAG_LOCUS2730 (A0A0N4T3I0), BPAG_LOCUS11416 (A0A0N4TS01)

Pathway: protein neddylation (protein modification) in Brugia pahangi.
